Cysteine and methionine metabolism - Tropicibacter oceani
KEGG pathway try00270
Organism: Tropicibacter oceani (Prokaryotes > Bacteria > Alphaproteobacteria > Tropicibacter)
Derived from the reference map by orthology, which does not show that the pathway is active here.
Class: Metabolism > Amino acid metabolism

Cysteine and methionine are sulfur-containing amino acids. Cysteine is synthesized from serine through different pathways in different organism groups. In bacteria and plants, cysteine is converted from serine (via acetylserine) by transfer of hydrogen sulfide. In animals, methionine-derived homocysteine is used as sulfur source and its condensation product with serine (cystathionine) is converted to cysteine. Cysteine is metabolized to pyruvate in multiple routes. Methionine is an essential amino acid, which animals cannot synthesize. In bacteria and plants, methionine is synthesized from aspartate. S-Adenosylmethionine (SAM), synthesized from methionine and ATP, is a methyl group donor in many important transfer reactions including DNA methylation for regulation of gene expression. SAM may also be used to regenerate methionine in the methionine salvage pathway.

[Methionine biosynthesis, aspartate => homoserine => methionine (module M00017, complete in this genome)]
1. L-Aspartate => 4-Phospho-L-aspartate. ATP + L-Aspartate <=> ADP + 4-Phospho-L-aspartate (R00480, EC 2.7.2.4). Catalysed by aspartate kinase: QF118_16330, QF118_16645.
2. 4-Phospho-L-aspartate => L-Aspartate 4-semialdehyde. L-Aspartate 4-semialdehyde + Orthophosphate + NADP+ <=> 4-Phospho-L-aspartate + NADPH + H+ (R02291, EC 1.2.1.11). Catalysed by aspartate-semialdehyde dehydrogenase: QF118_01675.
3. L-Aspartate 4-semialdehyde <=> L-Homoserine. L-Homoserine + NAD+ <=> L-Aspartate 4-semialdehyde + NADH + H+ (R01773, EC 1.1.1.3). Catalysed by homoserine dehydrogenase: QF118_17545. Alternatively: L-Homoserine + NADP+ <=> L-Aspartate 4-semialdehyde + NADPH + H+ (R01775, EC 1.1.1.3). Catalysed by homoserine dehydrogenase: QF118_17545.
4. L-Homoserine <=> O-Succinyl-L-homoserine. Succinyl-CoA + L-Homoserine <=> CoA + O-Succinyl-L-homoserine (R01777, EC 2.3.1.46). Catalysed by homoserine O-succinyltransferase/O-acetyltransferase: metA (QF118_12015).
5. O-Succinyl-L-homoserine => L-Cystathionine. O-Succinyl-L-homoserine + L-Cysteine <=> L-Cystathionine + Succinate (R03260, EC 2.5.1.48). Catalysed by cystathionine gamma-synthase: QF118_13145.
6. From the product of step 3: L-Homoserine => O-Phospho-L-homoserine. Reaction R01771. No gene is listed for this step.
7. O-Phospho-L-homoserine => L-Cystathionine. Reaction R13363. No gene is listed for this step.
8. L-Cystathionine => L-Homocysteine. L-Cystathionine + H2O <=> L-Homocysteine + Ammonia + Pyruvate (R01286, EC 4.4.1.13). Catalysed by cysteine-S-conjugate beta-lyase: QF118_05250.
9. L-Homocysteine => L-Methionine. 5-Methyltetrahydrofolate + L-Homocysteine <=> Tetrahydrofolate + L-Methionine (R00946, EC 2.1.1.13). Catalysed by 5-methyltetrahydrofolate--homocysteine methyltransferase: QF118_13520, bmt (QF118_14550). Alternatively: 5-Methyltetrahydropteroyltri-L-glutamate + L-Homocysteine <=> Tetrahydropteroyltri-L-glutamate + L-Methionine (R04405, EC 2.1.1.14). Catalysed by 5-methyltetrahydropteroyltriglutamate--homocysteine methyltransferase: QF118_16220.

[Cysteine biosynthesis, serine => cysteine (module M00021, complete in this genome)]
1. L-Serine <=> O-Acetyl-L-serine. L-Serine + Acetyl-CoA <=> O-Acetyl-L-serine + CoA (R00586, EC 2.3.1.30). Catalysed by serine O-acetyltransferase: QF118_02575, cysE (QF118_11260).
2. O-Acetyl-L-serine + Hydrogen sulfide => L-Cysteine. O-Acetyl-L-serine + Hydrogen sulfide <=> L-Cysteine + Acetate (R00897, EC 2.5.1.47). Catalysed by cysteine synthase: QF118_03960, QF118_14735.

[Methionine degradation (module M00035, partly present)]
1. L-Methionine => S-Adenosyl-L-methionine. Orthophosphate + Diphosphate + S-Adenosyl-L-methionine <=> ATP + L-Methionine + H2O (R00177, EC 2.5.1.6). Catalysed by S-adenosylmethionine synthetase: metK (QF118_07905).
2. S-Adenosyl-L-methionine => S-Adenosyl-L-homocysteine. S-Adenosyl-L-methionine + DNA cytosine <=> S-Adenosyl-L-homocysteine + 5-Methylcytosine in DNA (R04858, EC 2.1.1.37). Catalysed by DNA (cytosine-5)-methyltransferase 1: dcm (QF118_05980).
3. S-Adenosyl-L-homocysteine => L-Homocysteine. S-Adenosyl-L-homocysteine + H2O <=> Adenosine + L-Homocysteine (R00192, EC 3.13.2.1). Catalysed by adenosylhomocysteinase: ahcY (QF118_03075).
4. L-Serine + L-Homocysteine => L-Cystathionine. Reaction R01290. No gene is listed for this step.

[Further reactions]
* S-Adenosyl-L-methionine => S-Adenosylmethioninamine. S-Adenosyl-L-methionine + H+ <=> S-Adenosylmethioninamine + CO2 (R00178, EC 4.1.1.50). Catalysed by S-adenosylmethionine decarboxylase: speD (QF118_11960).
* S-Adenosylmethioninamine => 5'-Methylthioadenosine. S-Adenosylmethioninamine + Putrescine <=> 5'-Methylthioadenosine + Spermidine (R01920, EC 2.5.1.16). Catalysed by spermidine synthase: QF118_03655.
* 5'-Methylthioadenosine => S-Methyl-5-thio-D-ribose 1-phosphate. 5'-Methylthioadenosine + Orthophosphate <=> Adenine + S-Methyl-5-thio-D-ribose 1-phosphate (R01402, EC 2.4.2.28). Catalysed by 5'-methylthioadenosine phosphorylase: QF118_16365; purine-nucleoside/S-methyl-5'-thioadenosine phosphorylase / adenosine deaminase: pgeF (QF118_01430).
* Methanethiol => L-Methionine. O-Acetyl-L-homoserine + Methanethiol <=> L-Methionine + Acetate (R00651, EC 2.5.1.49). Catalysed by O-acetylhomoserine (thiol)-lyase: QF118_09690.
* S-Adenosyl-L-methionine => N-Acyl-L-homoserine lactone + 5'-Methylthioadenosine. Acyl-[acyl-carrier protein] + S-Adenosyl-L-methionine <=> Acyl-carrier protein + 5'-Methylthioadenosine + N-Acyl-L-homoserine lactone (R08940, EC 2.3.1.184). Catalysed by acyl homoserine lactone synthase: QF118_02980; acyl homoserine lactone synthase: QF118_18575.
* L-Homoserine => O-Acetyl-L-homoserine. Acetyl-CoA + L-Homoserine <=> CoA + O-Acetyl-L-homoserine (R01776, EC 2.3.1.31). Catalysed by homoserine O-succinyltransferase/O-acetyltransferase: metA.
* O-Acetyl-L-homoserine => L-Homocysteine. O-Acetyl-L-homoserine + Hydrogen sulfide <=> L-Homocysteine + Acetate (R01287, EC 2.5.1.49). Catalysed by O-acetylhomoserine (thiol)-lyase: QF118_09690.
* O-Acetyl-L-homoserine => L-Homocysteine. O-Acetyl-L-homoserine + Thiosulfate + Thioredoxin + H+ <=> L-Homocysteine + Sulfite + Thioredoxin disulfide + Acetate (R02026). Catalysed by cystathionine gamma-synthase: QF118_13145; O-acetylhomoserine (thiol)-lyase: QF118_09690.
* O-Acetyl-L-homoserine => L-Cystathionine. O-Acetyl-L-homoserine + L-Cysteine <=> L-Cystathionine + Acetate (R03217, EC 2.5.1.48). Catalysed by cystathionine gamma-synthase: QF118_13145.
* O-Succinyl-L-homoserine => 2-Oxobutanoate. O-Succinyl-L-homoserine + H2O <=> 2-Oxobutanoate + Succinate + Ammonia (R00999, EC 2.5.1.48). Catalysed by cystathionine gamma-synthase: QF118_13145.
* 2-Oxobutanoate <=> (S)-2-Aminobutanoate. (S)-2-Aminobutanoate + 2-Oxoglutarate <=> 2-Oxobutanoate + L-Glutamate (R10991, EC 2.6.1.42). Catalysed by branched-chain amino acid aminotransferase: QF118_00090, QF118_00590, QF118_03320.
* (S)-2-Aminobutanoate => gamma-L-Glutamyl-L-2-aminobutyrate. ATP + L-Glutamate + (S)-2-Aminobutanoate <=> ADP + Orthophosphate + gamma-L-Glutamyl-L-2-aminobutyrate (R10993, EC 6.3.2.2). Catalysed by glutamate---cysteine ligase: QF118_00310.
* O-Succinyl-L-homoserine => L-Homocysteine. O-Succinyl-L-homoserine + Hydrogen sulfide <=> L-Homocysteine + Succinate (R01288, EC 2.5.1.48, 2.5.1.-). Catalysed by cystathionine gamma-synthase: QF118_13145; O-succinylhomoserine sulfhydrylase: QF118_10130.
* L-Cysteine <=> Pyruvate. L-Cysteine + H2O <=> Hydrogen sulfide + Pyruvate + Ammonia (R00782, EC 4.4.1.13). Catalysed by cysteine-S-conjugate beta-lyase: QF118_05250.
* 3-Sulfino-L-alanine => 3-Sulfinylpyruvate. 3-Sulfino-L-alanine + 2-Oxoglutarate <=> 3-Sulfinylpyruvate + L-Glutamate (R02619, EC 2.6.1.1). Catalysed by aspartate aminotransferase: QF118_07800; aspartate aminotransferase: QF118_04725.
* Mercaptopyruvate => Pyruvate. Mercaptopyruvate + Thioredoxin <=> Hydrogen sulfide + Pyruvate + Thioredoxin disulfide (R03105, EC 2.8.1.2). Catalysed by thiosulfate/3-mercaptopyruvate sulfurtransferase: sseA (QF118_04720).
* L-Cysteine <=> Mercaptopyruvate. L-Cysteine + 2-Oxoglutarate <=> Mercaptopyruvate + Glutamate (R00896, EC 2.6.1.1). Catalysed by aspartate aminotransferase: QF118_07800; aspartate aminotransferase: QF118_04725.
* L-Cysteate <=> 3-Sulfopyruvate. L-Cysteate + 2-Oxoglutarate <=> 3-Sulfopyruvate + L-Glutamate (R02433, EC 2.6.1.1). Catalysed by aspartate aminotransferase: QF118_07800; aspartate aminotransferase: QF118_04725.
* L-Cystine => Thiocysteine. L-Cystine + H2O <=> Pyruvate + Ammonia + Thiocysteine (R02408, EC 4.4.1.13). Catalysed by cysteine-S-conjugate beta-lyase: QF118_05250.
* L-Serine => Dehydroalanine. L-Serine <=> Dehydroalanine + H2O (R00590, EC 4.3.1.17). Catalysed by L-serine dehydratase: QF118_09900.
* O-Phospho-L-serine <=> 3-Phosphonooxypyruvate. O-Phospho-L-serine + 2-Oxoglutarate <=> 3-Phosphonooxypyruvate + L-Glutamate (R04173, EC 2.6.1.52). Catalysed by phosphoserine aminotransferase: QF118_14310.
* 3-Phosphonooxypyruvate <=> 3-Phospho-D-glycerate. 3-Phospho-D-glycerate + NAD+ <=> 3-Phosphonooxypyruvate + NADH + H+ (R01513, EC 1.1.1.95). Catalysed by D-3-phosphoglycerate dehydrogenase / 2-oxoglutarate reductase: QF118_00750, serA (QF118_14315).
* O-Phospho-L-serine => L-Cysteine. O-Phospho-L-serine + Hydrogen sulfide <=> L-Cysteine + Orthophosphate (R07274, EC 2.5.1.47). Catalysed by cysteine synthase: QF118_03960, QF118_14735.
* L-Methionine S-oxide => L-Methionine. L-Methionine + Thioredoxin disulfide + H2O <=> L-Methionine S-oxide + Thioredoxin (R02025, EC 1.8.4.14). Catalysed by L-methionine (R)-S-oxide reductase: QF118_00280.
* (2R)-3-Sulfolactate <=> 3-Sulfopyruvate. (2R)-3-Sulfolactate + NAD+ <=> 3-Sulfopyruvate + NADH + H+ (R07136, EC 1.1.1.37). Catalysed by malate dehydrogenase: mdh (QF118_18700).
* (2R)-3-Sulfolactate <=> 3-Sulfopyruvate. (2R)-3-Sulfolactate + NADP+ <=> 3-Sulfopyruvate + NADPH + H+ (R07137, EC 1.1.1.338). Catalysed by (2R)-3-sulfolactate dehydrogenase (NADP+): QF118_17585.

[Compounds on the reference map, across all species]
S-Adenosyl-L-methionine; S-Adenosyl-L-homocysteine; Pyruvate; L-Alanine; L-Aspartate; Glutathione; Sulfate; L-Serine; L-Methionine; Sulfite; L-Cysteine; 2-Oxobutanoate; L-Homocysteine; 5'-Methylthioadenosine; 3-Phospho-D-glycerate; L-Homoserine; Hydrogen sulfide; Methanethiol; L-Aspartate 4-semialdehyde; L-Cystine; L-Cysteate; 3-Sulfino-L-alanine; D-Cysteine; Mercaptopyruvate; O-Acetyl-L-serine; O-Phospho-L-serine; O-Acetyl-L-homoserine; O-Phospho-L-homoserine; O-Succinyl-L-homoserine; S-Adenosylmethioninamine; 4-Methylthio-2-oxobutanoic acid; 1-Aminocyclopropane-1-carboxylate; L-Homocystine; Thiocysteine; Dehydroalanine; L-Cystathionine; (S)-2-Aminobutanoate; L-Methionine S-oxide; 4-Phospho-L-aspartate; 5-Methylthio-D-ribose; N-Formylmethionine; 3-Phosphonooxypyruvate; S-Inosyl-L-homocysteine; S-Ribosyl-L-homocysteine; S-Methyl-5-thio-D-ribose 1-phosphate; S-Methyl-5-thio-D-ribulose 1-phosphate; Nicotianamine; Aminoacyl-L-methionine; S-Glutathionyl-L-cysteine; 3-Sulfinylpyruvate; 3-Sulfopyruvate; 3-Mercaptolactate; S-Sulfo-L-cysteine; Ethylene; 3-(Methylthio)propanoate; Sulfur dioxide; 1-Deoxy-D-xylulose 5-phosphate; HSO3-; (S)-3-Sulfolactate; (2R)-3-Sulfolactate; 1,2-Dihydroxy-5-(methylthio)pent-1-en-3-one; 2,3-Diketo-5-methylthiopentyl-1-phosphate; 2-Hydroxy-3-keto-5-methylthiopentenyl-1-phosphate; N-Acyl-L-homoserine lactone; 5'-S-Methyl-5'-thioinosine; gamma-L-Glutamyl-L-2-aminobutyrate; Ophthalmate; S-Methyl-1-thio-D-xylulose 5-phosphate

[Modules complete in this genome]
* Cysteine biosynthesis, serine => cysteine (M00021)
* Methionine biosynthesis, aspartate => homoserine => methionine (M00017)

[Related pathways]
* Glycolysis / Gluconeogenesis; Alanine, aspartate and glutamate metabolism; Glycine, serine and threonine metabolism; Valine, leucine and isoleucine biosynthesis; Taurine and hypotaurine metabolism; Glutathione metabolism; Pyruvate metabolism; Propanoate metabolism; Pantothenate and CoA biosynthesis; Terpenoid backbone biosynthesis; Sulfur metabolism
